One subsystem of EMBL GEMs Halanaerobium kushneri ATCC 700103, a genome-scale metabolic model of Halanaerobium kushneri ATCC 700103: 25 reactions and 26 genes.
The model file names no subsystems; reactions are grouped by the subsystem or pathway that their identifiers have in BiGG, VMH, KEGG or MetaCyc, so a group may be only a fragment of its pathway.

- L-Aspartate + GTP + IMP => N6-(1,2-Dicarboxyethyl)-AMP + GDP + 2 H+ + Phosphate in the cytosol. Adenylosuccinate synthase (EC 6.3.4.4), encoded by WP_076544059.1.
- N6-(1,2-Dicarboxyethyl)-AMP <=> AMP + Fumarate in the cytosol. Adenylsuccinate lyase (EC 4.3.2.2), encoded by WP_076544058.1 or WP_076545461.1.
- (S)-2-[5-Amino-1-(5-phospho-D-ribosyl)imidazole-4-carboxamido]succinate <=> 5-Amino-1-(5-Phospho-D-ribosyl)imidazole-4-carboxamide + Fumarate in the cytosol. Adenylosuccinate lyase (EC 4.3.2.2), encoded by WP_076544058.1 or WP_076545461.1.
- 10-Formyltetrahydrofolate + 5-Amino-1-(5-Phospho-D-ribosyl)imidazole-4-carboxamide <=> 5-Formamido-1-(5-phospho-D-ribosyl)imidazole-4-carboxamide + 5,6,7,8-Tetrahydrofolate in the cytosol. Phosphoribosylaminoimidazolecarboxamide formyltransferase (EC 2.1.2.3), encoded by WP_076545466.1.
- H2O + IMP <=> 5-Formamido-1-(5-phospho-D-ribosyl)imidazole-4-carboxamide in the cytosol. IMP cyclohydrolase (EC 3.5.4.10), encoded by WP_076545466.1.
- 10-Formyltetrahydrofolate + N1-(5-Phospho-D-ribosyl)glycinamide <=> N2-Formyl-N1-(5-phospho-D-ribosyl)glycinamide + H+ + 5,6,7,8-Tetrahydrofolate in the cytosol. Phosphoribosylglycinamide formyltransferase (EC 2.1.2.2), encoded by WP_076545465.1 or WP_076545829.1.
- ATP + N2-Formyl-N1-(5-phospho-D-ribosyl)glycinamide + L-Glutamine + H2O => ADP + 2-(Formamido)-N1-(5-phospho-D-ribosyl)acetamidine + L-Glutamate + H+ + Phosphate in the cytosol. Phosphoribosylformylglycinamidine synthase (EC 6.3.5.3), encoded by WP_076545728.1.
- ATP + 2-(Formamido)-N1-(5-phospho-D-ribosyl)acetamidine => ADP + 5-amino-1-(5-phospho-D-ribosyl)imidazole + 2 H+ + Phosphate in the cytosol. Phosphoribosylaminoimidazole synthase (EC 6.3.3.1), encoded by WP_076545464.1.
- 5-amino-1-(5-phospho-D-ribosyl)imidazole + ATP + Bicarbonate => 5-phosphoribosyl-5-carboxyaminoimidazole + ADP + H+ + Phosphate in the cytosol. Phosphoribosylaminoimidazole carboxylase (EC 6.3.4.18), encoded by WP_076545502.1.
- 5-amino-1-(5-phospho-D-ribosyl)imidazole-4-carboxylate <=> 5-phosphoribosyl-5-carboxyaminoimidazole in the cytosol. Phosphoribosylaminoimidazole carboxylase (mutase rxn) (EC 5.4.99.18), encoded by WP_076545502.1.
- L-Aspartate + Carbamoyl phosphate => N-Carbamoyl-L-aspartate + H+ + Phosphate in the cytosol. Aspartate carbamoyltransferase (EC 2.1.3.2), encoded by WP_076545283.1.
- (S)-Dihydroorotate + H2O <=> N-Carbamoyl-L-aspartate + H+ in the cytosol. Dihydroorotase (EC 3.5.2.3), encoded by WP_076545282.1 or WP_076545879.1.
- ATP + L-Glutamine + H2O + UTP => ADP + CTP + L-Glutamate + 2 H+ + Phosphate in the cytosol. CTP synthase (glutamine) (EC 6.3.4.2), encoded by WP_076544210.1.
- (S)-Dihydroorotate + Menaquinone 8 => Menaquinol 8 + Orotate in the cytosol. Dihydroorotic acid (menaquinone-8), encoded by WP_076545280.1 and WP_084566160.1.
- Orotidine 5'-phosphate + Diphosphate <=> Orotate + 5-Phospho-alpha-D-ribose 1-diphosphate in the cytosol. Orotate phosphoribosyltransferase (EC 2.4.2.10), encoded by WP_076545279.1.
- L-Glutamine + H2O + 5-Phospho-alpha-D-ribose 1-diphosphate => L-Glutamate + Diphosphate + 5-Phospho-beta-D-ribosylamine in the cytosol. Glutamine phosphoribosyldiphosphate amidotransferase (EC 2.4.2.14), encoded by WP_076545463.1 or WP_076545711.1.
- ATP + Glycine + 5-Phospho-beta-D-ribosylamine <=> ADP + N1-(5-Phospho-D-ribosyl)glycinamide + H+ + Phosphate in the cytosol. Phosphoribosylglycinamide synthase (EC 6.3.4.13), encoded by WP_076544060.1 or WP_076545458.1.
- ATP + Formate + N1-(5-Phospho-D-ribosyl)glycinamide => ADP + N2-Formyl-N1-(5-phospho-D-ribosyl)glycinamide + H+ + Phosphate in the cytosol. GAR transformylase-T (EC 2.1.2.-), encoded by WP_076545829.1.
- (S)-Dihydroorotate + O2 => Hydrogen peroxide + Orotate in the cytosol. Dihydoorotic acid dehydrogenase  irreversible (EC 1.3.99.11), encoded by WP_076545280.1 and WP_084566160.1.
- H2O + IMP + Nicotinamide adenine dinucleotide => H+ + Nicotinamide adenine dinucleotide - reduced + Xanthosine 5'-phosphate in the cytosol. IMP dehydrogenase (EC 1.1.1.205), encoded by WP_076544134.1 or WP_076546224.1.
- ATP + Ammonium + Xanthosine 5'-phosphate => AMP + GMP + 2 H+ + Diphosphate in the cytosol. GMP synthase (EC 6.3.5.2), encoded by WP_076544796.1.
- DATP + GMP <=> DADP + GDP in the cytosol. Guanylate kinase  GMPdATP (EC 2.7.4.8), encoded by WP_076545058.1.
- ATP + L-Glutamine + H2O + Xanthosine 5'-phosphate => AMP + L-Glutamate + GMP + 2 H+ + Diphosphate in the cytosol. GMP synthase (EC 6.3.5.2), encoded by WP_076544796.1.
- H+ + Orotidine 5'-phosphate => CO2 + UMP in the cytosol. Orotidine-5'-phosphate decarboxylase (EC 4.1.1.23), encoded by WP_076545281.1.
- 5-amino-1-(5-phospho-D-ribosyl)imidazole-4-carboxylate + L-Aspartate + ATP => (S)-2-[5-Amino-1-(5-phospho-D-ribosyl)imidazole-4-carboxamido]succinate + ADP + H+ + Phosphate in the cytosol. Phosphoribosylaminoimidazolesuccinocarboxamide synthase (EC 6.3.2.6), encoded by WP_076545462.1.

Genes: WP_076544058.1, WP_076545461.1, WP_076544059.1, WP_076545466.1, WP_076545502.1, WP_076545283.1, WP_076544210.1, WP_076545280.1, WP_084566160.1, WP_076545282.1, WP_076545879.1, WP_076545465.1, WP_076545829.1, WP_076545058.1, WP_076545463.1, WP_076545711.1, WP_076544796.1, WP_076544134.1, WP_076546224.1, WP_076545281.1, WP_076545279.1, WP_076544060.1, WP_076545458.1, WP_076545464.1, WP_076545462.1, WP_076545728.1

Subsystem: Purine and Pyrimidine Biosynthesis